Protein lipoylation via endogenous pathway in Nadsonia fulvescens var. elongata DSM 6958

Class: Protein modification. Proteins placed by automatic annotation (unreviewed entries).

Sub-pathway: protein N(6)-(lipoyl)lysine from octanoyl-[acyl-carrier-protein]
Step 2 of 2: lipoyl synthase (EC 2.8.1.8). Genes: NADFUDRAFT_69669 (A0A1E3PM43)
  [[Fe-S] cluster scaffold protein carrying a second [4Fe-4S](2+) cluster] + N(6)-octanoyl-L-lysyl-[protein] + 2 oxidized [2Fe-2S]-[ferredoxin] + 2 S-adenosyl-L-methionine + 4 H(+) = [[Fe-S] cluster scaffold protein] + N(6)-[(R)-dihydrolipoyl]-L-lysyl-[protein] + 4 Fe(3+) + 2 hydrogen sulfide + 2 5'-deoxyadenosine + 2 L-methionine + 2 reduced [2Fe-2S]-[ferredoxin] [RHEA:16585]

Not placed at a step:
Other members. Genes: NADFUDRAFT_81627 (A0A1E3PQ83)
